Nucleotide metabolism > purines > catabolism > ureidoglycolate amidohydrolase
Lolium perenne, MapMan bin assignment (PLAZA 5.0)

Identifier: 6.1.5.10
Parent bin: Nucleotide metabolism > purines > catabolism

Genes assigned to this bin (1):
- V3.Lp_chr5_0G1466
